One subsystem of EMBL GEMs Dinoroseobacter shibae DFL 12 DSM 16493, a genome-scale metabolic model of Dinoroseobacter shibae DFL 12 DSM 16493: 17 reactions and 16 genes.
The model file names no subsystems; reactions are grouped by the subsystem or pathway that their identifiers have in BiGG, VMH, KEGG or MetaCyc, so a group may be only a fragment of its pathway.

- Acetyl-CoA + L-Homoserine ⇌ CoA + O Acetyl L homoserine in the cytosol. Homoserine O trans acetylase (EC 2.3.1.31), encoded by WP_012177470.1 or WP_012178265.1.
- Hydrogen sulfide + O Acetyl L homoserine → Acetate + H+ + L-Homocysteine in the cytosol. O acetylhomoserine  thiol  lyase (EC 2.5.1.49), encoded by WP_012177470.1.
- S-Adenosyl-L-homocysteine + H2O ⇌ Adenosine + L-Homocysteine in the cytosol. Adenosylhomocysteinase (EC 3.3.1.1), encoded by WP_012180083.1.
- S-Adenosyl-L-methionine + L-Homocysteine → S-Adenosyl-L-homocysteine + H+ + L-Methionine in the cytosol. Homocysteine S-methyltransferase (EC 2.1.1.10), encoded by WP_012187314.1.
- S-Adenosyl-L-methionine + Cytosine ⇌ S-Adenosyl-L-homocysteine + H+ + 5-Methylcytosine in the cytosol. Cytosine 5 methyltransferase (EC 2.1.1.37), no gene assigned.
- ATP + H2O + L-Methionine → S-Adenosyl-L-methionine + Phosphate + Diphosphate in the cytosol. Methionine adenosyltransferase (EC 2.5.1.6), encoded by WP_012177685.1.
- Hydrogen peroxide + L-Methionine → H2O + L-Methionine Sulfoxide in the cytosol. Methionine oxidation (spontaneous), spontaneous (no gene).
- L-Methionine Sulfoxide + Reduced thioredoxin → H2O + L-Methionine + Oxidized thioredoxin in the cytosol. L-methionine-S-oxide reductase (EC 1.8.4.14), encoded by (WP_012176717.1 and WP_012177772.1) or (WP_012176717.1 and WP_012178945.1) or (WP_012177772.1 and WP_012180096.1) or (WP_012178945.1 and WP_012180096.1).
- Hydrogen peroxide + L-Methionine → H2O + L-methionine-R-sulfoxide in the cytosol. Methionine oxidation 2 (spontaneous), spontaneous (no gene).
- L-methionine-R-sulfoxide + Reduced thioredoxin → H2O + L-Methionine + Oxidized thioredoxin in the cytosol. L-methionine-R-sulfoxide reductase (EC 1.8.4.14), encoded by WP_012179370.1 or (WP_012176717.1 and WP_044027701.1) or (WP_012180096.1 and WP_044027701.1).
- 5-Methyltetrahydrofolate + L-Homocysteine → H+ + L-Methionine + 5,6,7,8-Tetrahydrofolate in the cytosol. Methionine synthase (EC 2.1.1.13), encoded by WP_012177453.1 or WP_012178349.1.
- L-Homoserine + Succinyl-CoA → CoA + O-Succinyl-L-homoserine in the cytosol. Homoserine O-succinyltransferase (EC 2.3.1.46), encoded by WP_012178265.1.
- L-Cysteine + O-Succinyl-L-homoserine → L-Cystathionine + H+ + Succinate in the cytosol. O-succinylhomoserine lyase (L-cysteine) (EC 2.5.1.48), encoded by WP_012177470.1 or WP_012177675.1 or (WP_012177675.1 and WP_012179075.1).
- L-Cystathionine + H2O → 2-Oxobutanoate + L-Cysteine + Ammonium in the cytosol. Cystathionine g lyase (EC 4.4.1.1), encoded by WP_012177675.1.
- L-Cystathionine + H2O → L-Homocysteine + Ammonium + Pyruvate in the cytosol. Cystathionine b-lyase (EC 4.4.1.8), encoded by WP_012176860.1 or WP_012177470.1 or WP_012177675.1.
- Hydrogen sulfide + O-Succinyl-L-homoserine → H+ + L-Homocysteine + Succinate in the cytosol. O-succinylhomoserine lyase (H2S) (EC 2.5.1.48), encoded by WP_012177470.1 or WP_012177675.1.
- H2O + O-Succinyl-L-homoserine → 2-Oxobutanoate + H+ + Ammonium + Succinate in the cytosol. O succinylhomoserine lyase  elimination   reversible (EC 4.2.99.9), encoded by WP_012177675.1 or (WP_012177675.1 and WP_012179075.1).

Subsystem: Methionine Metabolism